Organism: Streptomyces lydicus. Proteins placed by automatic annotation (unreviewed entries).

Member: ribonucleoside-diphosphate reductase (EC 1.17.4.1). Genes: SL103_29680 (A0A1D7VSX7), SL103_29685 (A0A1D7VT40)
  a 2'-deoxyribonucleoside 5'-diphosphate + [thioredoxin]-disulfide + H2O = a ribonucleoside 5'-diphosphate + [thioredoxin]-dithiol [RHEA:23252]

Pathway: DNA replication (genetic information processing) in Streptomyces lydicus.
